L-proline degradation into L-glutamate in Alcaligenes pakistanensis

Class: Amino-acid degradation. Proteins placed by automatic annotation (unreviewed entries).

Sub-pathway: L-glutamate from L-proline
Step 2 of 2: L-glutamate gamma-semialdehyde dehydrogenase (EC 1.2.1.88); proline dehydrogenase (EC 1.5.5.2). Genes: putA (GCM10010096_27920, A0A8H9M9H8)
  L-glutamate 5-semialdehyde + NAD(+) + H2O = L-glutamate + NADH + 2 H(+) [RHEA:30235]
  L-proline + a quinone = (S)-1-pyrroline-5-carboxylate + a quinol + H(+) [RHEA:23784]
